Photosynthesis > photophosphorylation > photosystem II > PS-II complex > reaction center complex > component CP47/PsbB
Dioscorea dumetorum, MapMan bin assignment (PLAZA 5.0)

Identifier: 1.1.1.2.1.3
Parent bin: Photosynthesis > photophosphorylation > photosystem II > PS-II complex > reaction center complex

Genes assigned to this bin (2):
- DDU125G0055
- DDU643G0051
